Organism: Zea mays ver5

Inferred computationally, by protein orthology, from the curated rice pathway; names of forms and residue numbers follow that pathway's proteins.

Steps (the source gives no order):

Reaction 1: isochorismate synthase, plastid stroma
CRSM → isochorismate
Takes place in: plastid stroma
Catalysed by: Zm00001eb310840, isochorismate synthase activity (EC 5.4.4.2)
Where:
  CRSM = chorismic acid
  isochorismate = isochorismic acid

Reaction 2: Phenylalanine ammonia-lyase
L-Phe → NH3 + trans-cinnamate
Takes place in: cytosol
Catalysed by: phenylalanine ammonia-lyase, phenylalanine ammonia-lyase activity (EC 4.3.1.24)
Where:
  L-Phe = L-phenylalanine zwitterion
  trans-cinnamate = trans-cinnamic acid
  phenylalanine ammonia-lyase = any of Zm00001eb077230, Homologues of phenylalanine ammonia-lyase (LOC_OS02G41680.1), Homologues of phenylalanine ammonia-lyase (LOC_OS02G41670.1), Zm00001eb077220, Zm00001eb185240, Homologues of phenylalanine ammonia-lyase (LOC_OS02G41650.1), Zm00001eb050970
  Homologues of phenylalanine ammonia-lyase (LOC_OS02G41680.1) = any of Zm00001eb247650, Zm00001eb205530, Zm00001eb247660, Zm00001eb185260
  Homologues of phenylalanine ammonia-lyase (LOC_OS02G41670.1) = any of Zm00001eb185260, Zm00001eb247660, Zm00001eb247650
  Homologues of phenylalanine ammonia-lyase (LOC_OS02G41650.1) = any of Zm00001eb247630, Zm00001eb185250
Follows, from another pathway: aromatic amino acid transferase
Leads on, in another pathway, to: Trans-cinnamate 4-monooxygenase

Genes (11): Zm00001eb050970, Zm00001eb077220, Zm00001eb077230, Zm00001eb185240, Zm00001eb185250, Zm00001eb185260, Zm00001eb205530, Zm00001eb247630, Zm00001eb247650, Zm00001eb247660, Zm00001eb310840

Pathway: Salicylate biosynthesis
Plant Reactome R-ZMY-1119261; GO: salicylic acid biosynthetic process (GO:0009697)

Parent pathway: Secondary metabolism